Selenocysteinyl-tRNA(Sec) biosynthesis in Kushneria konosiri

Class: Aminoacyl-tRNA biosynthesis. Proteins placed by automatic annotation (unreviewed entries).

Sub-pathway: L-seryl-tRNA(Sec) from L-serine and tRNA(Sec)
Step 1 of 1: serine--tRNA ligase (EC 6.1.1.11). Genes: serS (B9G99_13485, A0A2Z2HER7)
  tRNA(Sec) + L-serine + ATP = L-seryl-tRNA(Sec) + AMP + diphosphate + H(+) [RHEA:42580]
  tRNA(Ser) + L-serine + ATP = L-seryl-tRNA(Ser) + AMP + diphosphate + H(+) [RHEA:12292]

Sub-pathway: selenocysteinyl-tRNA(Sec) from L-seryl-tRNA(Sec) (bacterial route)
Step 1 of 1: L-seryl-tRNA(Sec) selenium transferase (EC 2.9.1.1). Genes: selA (B9G99_04245, A0A2Z2H4J7)
  L-seryl-tRNA(Sec) + selenophosphate + H(+) = L-selenocysteinyl-tRNA(Sec) + phosphate [RHEA:22728]
